# Bacterial chemotaxis - Phormidium sp. PBR-2020
KEGG pathway phor02030
Organism: Phormidium sp. PBR-2020 (Prokaryotes > Bacteria > Cyanobacteriota > Phormidium)
The steps and any description are KEGG's general ones. This genome's genes are matched to them by orthology.
Class: Cellular Processes > Cell motility

Chemotaxis is the process by which cells sense chemical gradients in their environment and then move towards more favorable conditions. In chemotaxis, events at the receptors control autophosphorylation of the CheA histidine kinase, and the phosphohistidine is the substrate for the response regulator CheY, which catalyzes the transfer of the phosphoryl group to a conserved aspartate. The resulting CheY-P can interact with the switch mechanism in the motor. This interaction causes a change in behavior, such as in direction or speed of rotation of flagella.

Interactions and regulation (reference wiring, genes placed by orthology):
Key: -> activation, -| inhibition, => induced expression, =| repressed expression, --- binding, -+- dissociation, ..> indirect effect, -/- lost interaction, ... state change.
JWS08_14840 [cheA] -> cheB (phosphorylation)

Genes:
JWS08_14840: Hpt domain-containing protein [K03407; EC 2.7.13.3]
JWS08_13660: chemotaxis protein CheW [K03408]
JWS08_14345: chemotaxis protein CheW [K03408]
cheB (JWS08_14845): chemotaxis-specific protein-glutamate methyltransferase CheB [K03412; EC 3.1.1.61, 3.5.1.44]
JWS08_04405: protein-glutamate O-methyltransferase CheR [K00575; EC 2.1.1.80]
JWS08_13665: tetratricopeptide repeat protein [K00575; EC 2.1.1.80]
